MapMan bin: Cell wall organisation > cell wall hydroxycinnamic acids
Species: Oryza alta
Database: MapMan bin assignment (PLAZA 5.0)
Identifier: 21.5
Parent bin: Cell wall organisation
Child terms with annotated genes: Cell wall organisation > cell wall hydroxycinnamic acids > hydroxycinnamaldehyde dehydrogenase (4)

Cell wall organisation > cell wall hydroxycinnamic acids > hydroxycinnamaldehyde dehydrogenase (4):
GWHGAZTO003607, GWHGAZTO003609, GWHGAZTO055976, GWHGAZTO088202
